External stimuli response > salinity > SOS (Salt Overly Sensitive) signalling pathway > SOS3-SOS2 signalling
Fragaria vesca, MapMan bin assignment (PLAZA 5.0)

Identifier: 26.6.1.1
Parent bin: External stimuli response > salinity > SOS (Salt Overly Sensitive) signalling pathway
Child terms with annotated genes: External stimuli response > salinity > SOS (Salt Overly Sensitive) signalling pathway > SOS3-SOS2 signalling > calcium-dependent SOS2 activator (SOS3) (2); External stimuli response > salinity > SOS (Salt Overly Sensitive) signalling pathway > SOS3-SOS2 signalling > protein kinase (SOS2) (2); External stimuli response > salinity > SOS (Salt Overly Sensitive) signalling pathway > SOS3-SOS2 signalling > calcium-dependent regulatory protein (SCaBP8/CBL10) (2)

External stimuli response > salinity > SOS (Salt Overly Sensitive) signalling pathway > SOS3-SOS2 signalling > calcium-dependent SOS2 activator (SOS3) (2):
FvH4_5g04840, FvH4_7g31620

External stimuli response > salinity > SOS (Salt Overly Sensitive) signalling pathway > SOS3-SOS2 signalling > protein kinase (SOS2) (2):
- FvH4_1g03090
- FvH4_5g33970

External stimuli response > salinity > SOS (Salt Overly Sensitive) signalling pathway > SOS3-SOS2 signalling > calcium-dependent regulatory protein (SCaBP8/CBL10) (2):
- FvH4_2g32000
- FvH4_6g33150
